Protein localization

Organism: Schizosaccharomyces pombe
Source: Reactome R-SPO-9609507; GO: intracellular protein localization (GO:0008104)

Inferred computationally, by protein orthology, from the curated human pathway; names of forms and residue numbers follow that pathway's proteins.

Evidence (PubMed): 26172624, 25177298, 17998403, 28787099, 17696772, 28765093, 28301740, 21464226, 19453276, 18174896

Sub-pathways:
- Mitochondrial protein import
- Class I peroxisomal membrane protein import
- Insertion of tail-anchored proteins into the endoplasmic reticulum membrane
- Peroxisomal protein import

Members (sub-pathways included) (43): SPAC29A4.14c, SPAC4G9.14, SPAC6G9.05, SPAPB1A11.03, SPBC29A10.16c, SPCC1183.03c, SPCC24B10.10c, anc1, arg3, ccr1, cta1, cym1, dao1, fap1, fis1, hac1, hsp60, idp1, jac1, mug138, pas4, pex11, pex12, pex13, pex14, pex16, pex19, pex5, pex7, psy1, sbh1, scs2, sed5, sgt2, sss1, sym1, tim10, tim17, tim22, tim23, tim9, ubc4, ubc6